# Histidine metabolism - Moraxella veridica
KEGG pathway mvf00340
Organism: Moraxella veridica (Prokaryotes > Bacteria > other Gammaproteobacteria > Moraxella)
The steps and any description are KEGG's general ones. This genome's genes are matched to them by orthology.
Only part of this genome's gene assignments is listed here.
Class: Metabolism > Amino acid metabolism

## Histidine biosynthesis, PRPP => histidine (module M00026, complete in this genome)
1) 5-Phospho-alpha-D-ribose 1-diphosphate <=> 1-(5-Phospho-D-ribosyl)-ATP. 1-(5-Phospho-D-ribosyl)-ATP + Diphosphate <=> ATP + 5-Phospho-alpha-D-ribose 1-diphosphate (R01071, EC 2.4.2.17). Catalysed by ATP phosphoribosyltransferase: hisG (ACE1C5_09150).
2) 1-(5-Phospho-D-ribosyl)-ATP => Phosphoribosyl-AMP. 1-(5-Phospho-D-ribosyl)-ATP + H2O <=> Phosphoribosyl-AMP + Diphosphate (R04035, EC 3.6.1.31). Catalysed by phosphoribosyl-AMP cyclohydrolase / phosphoribosyl-ATP pyrophosphohydrolase: hisIE (ACE1C5_00270).
3) Phosphoribosyl-AMP => 5-(5-Phospho-D-ribosylaminoformimino)-1-(5-phosphoribosyl)-imidazole-4-carboxamide. Phosphoribosyl-AMP + H2O <=> 5-(5-Phospho-D-ribosylaminoformimino)-1-(5-phosphoribosyl)-imidazole-4-carboxamide (R04037, EC 3.5.4.19). Catalysed by phosphoribosyl-AMP cyclohydrolase / phosphoribosyl-ATP pyrophosphohydrolase: hisIE.
4) 5-(5-Phospho-D-ribosylaminoformimino)-1-(5-phosphoribosyl)-imidazole-4-carboxamide => N-(5'-Phospho-D-1'-ribulosylformimino)-5-amino-1-(5''-phospho-D-ribosyl)-4-imidazolecarboxamide. Reaction R04640.
5) N-(5'-Phospho-D-1'-ribulosylformimino)-5-amino-1-(5''-phospho-D-ribosyl)-4-imidazolecarboxamide => D-erythro-1-(Imidazol-4-yl)glycerol 3-phosphate. N-(5'-Phospho-D-1'-ribulosylformimino)-5-amino-1-(5''-phospho-D-ribosyl)-4-imidazolecarboxamide + L-Glutamine <=> D-erythro-1-(Imidazol-4-yl)glycerol 3-phosphate + 1-(5'-Phosphoribosyl)-5-amino-4-imidazolecarboxamide + L-Glutamate (R04558, EC 4.3.2.10). Catalysed by imidazole glycerol-phosphate synthase subunit HisF: hisF (ACE1C5_09325); imidazole glycerol-phosphate synthase subunit HisH: hisH (ACE1C5_09655).
6) D-erythro-1-(Imidazol-4-yl)glycerol 3-phosphate => 3-(Imidazol-4-yl)-2-oxopropyl phosphate. Reaction R03457.
7) 3-(Imidazol-4-yl)-2-oxopropyl phosphate <=> L-Histidinol phosphate. L-Histidinol phosphate + 2-Oxoglutarate <=> 3-(Imidazol-4-yl)-2-oxopropyl phosphate + L-Glutamate (R03243, EC 2.6.1.9). Catalysed by histidinol-phosphate aminotransferase: hisC (ACE1C5_09130).
8) L-Histidinol phosphate => L-Histidinol. Reaction R03013.
9) L-Histidinol => L-Histidinal. L-Histidinol + NAD+ <=> L-Histidinal + NADH + H+ (R03012, EC 1.1.1.23). Catalysed by histidinol dehydrogenase: hisD (ACE1C5_09135).
10) L-Histidinal => L-Histidine. L-Histidinal + H2O + NAD+ <=> L-Histidine + NADH + H+ (R01163, EC 1.1.1.23). Catalysed by histidinol dehydrogenase: hisD.

## Histidine degradation, histidine => N-formiminoglutamate => glutamate (module M00045, complete in this genome)
1) L-Histidine => Urocanate. L-Histidine <=> Urocanate + Ammonia (R01168, EC 4.3.1.3). Catalysed by histidine ammonia-lyase: hutH (ACE1C5_01570).
2) Urocanate => 4-Imidazolone-5-propanoate. 4-Imidazolone-5-propanoate <=> Urocanate + H2O (R02914, EC 4.2.1.49). Catalysed by urocanate hydratase: hutU (ACE1C5_01560).
3) 4-Imidazolone-5-propanoate => N-Formimino-L-glutamate. 4-Imidazolone-5-propanoate + H2O <=> N-Formimino-L-glutamate (R02288, EC 3.5.2.7). Catalysed by imidazolonepropionase: hutI (ACE1C5_01580).
4) N-Formimino-L-glutamate => N-Formyl-L-glutamate. Reaction R02286.
5) N-Formyl-L-glutamate => L-Glutamate. Reaction R00525.
- Alternative to steps 4-5: N-Formimino-L-glutamate => L-Glutamate. N-Formimino-L-glutamate + H2O <=> L-Glutamate + Formamide (R02285, EC 3.5.3.8). Catalysed by formiminoglutamase: hutG (ACE1C5_01575).

## Further reactions
- L-Glutamate + L-Cysteine => gamma-L-Glutamyl-L-cysteine. ATP + L-Glutamate + L-Cysteine <=> ADP + Orthophosphate + gamma-L-Glutamyl-L-cysteine (R00894, EC 6.3.2.2). Catalysed by glutamate---cysteine ligase: gshA (ACE1C5_10215).

## Modules complete in this genome
- Histidine biosynthesis, PRPP => histidine (M00026)
- Histidine degradation, histidine => N-formiminoglutamate => glutamate (M00045)
